L-isoleucine biosynthesis in Thauera humireducens

Class: Amino-acid biosynthesis. Proteins placed by automatic annotation (unreviewed entries).

Sub-pathway: 2-oxobutanoate from L-threonine
Step 1 of 1: threonine ammonia-lyase (EC 4.3.1.19). Genes: ilvA (AC731_016610, A0A127K8X5)
  L-threonine = 2-oxobutanoate + NH4(+) [RHEA:22108]

Sub-pathway: L-isoleucine from 2-oxobutanoate
Step 1 of 4: acetolactate synthase (EC 2.2.1.6). Genes: AC731_009290 (A0A127K588), AC731_009295 (A0A127K599), AC731_000680 (A0A140ICW8), AC731_000685 (A0A140ICW9)
  2 pyruvate + H(+) = (2S)-2-acetolactate + CO2 [RHEA:25249]
Step 2 of 4: ketol-acid reductoisomerase (NADP(+)) (EC 1.1.1.86); ketol-acid reductoisomerase [NAD(P)(+)] (EC 1.1.1.383). Genes: ilvC (AC731_009300, A0A127K591), ilvC (AC731_018735, A0A127KA46)
  (2R)-2,3-dihydroxy-3-methylbutanoate + NADP(+) = (2S)-2-acetolactate + NADPH + H(+) [RHEA:22068]
  (2R,3R)-2,3-dihydroxy-3-methylpentanoate + NADP(+) = (S)-2-ethyl-2-hydroxy-3-oxobutanoate + NADPH + H(+) [RHEA:13493]
Step 3 of 4: dihydroxy-acid dehydratase (EC 4.2.1.9). Genes: ilvD (AC731_012010, A0A127K6P7)
  (2R)-2,3-dihydroxy-3-methylbutanoate = 3-methyl-2-oxobutanoate + H2O [RHEA:24809]
  (2R,3R)-2,3-dihydroxy-3-methylpentanoate = (S)-3-methyl-2-oxopentanoate + H2O [RHEA:27694]
Step 4 of 4: branched-chain-amino-acid transaminase (EC 2.6.1.42). Genes: ilvE (AC731_019215, A0A127KA87)
  L-valine + 2-oxoglutarate = 3-methyl-2-oxobutanoate + L-glutamate [RHEA:24813]
  L-leucine + 2-oxoglutarate = 4-methyl-2-oxopentanoate + L-glutamate [RHEA:18321]
  L-isoleucine + 2-oxoglutarate = (S)-3-methyl-2-oxopentanoate + L-glutamate [RHEA:24801]
